Pathway: Pentose and glucuronate interconversions - Hydrogenimonas sp. MAG
KEGG pathway hyo00040
Organism: Hydrogenimonas sp. MAG (Prokaryotes > Bacteria > Campylobacterota > Hydrogenimonas)
The steps and any description are KEGG's general ones. This genome's genes are matched to them by orthology.
Class: Metabolism > Carbohydrate metabolism

Reactions:
* UDP-glucose <=> UDP-glucuronate. UDP-glucose + H2O + 2 NAD+ <=> UDP-glucuronate + 2 NADH + 2 H+ (R00286, EC 1.1.1.22). Catalysed by UDPglucose 6-dehydrogenase: NNO_1024, NNO_1025.
* D-Glucose 1-phosphate => UDP-glucose. UTP + D-Glucose 1-phosphate <=> Diphosphate + UDP-glucose (R00289, EC 2.7.7.9). Catalysed by UTP--glucose-1-phosphate uridylyltransferase: NNO_0015.
* D-Ribulose 5-phosphate <=> D-Xylulose 5-phosphate (R01529, EC 5.1.3.1). Catalysed by ribulose-phosphate 3-epimerase: NNO_0296.
